C4 acid pathway in Capsella rubella

Class: Photosynthesis. Proteins placed by automatic annotation (unreviewed entries).

Member: glycine transaminase (EC 2.6.1.4); alanine--glyoxylate transaminase (EC 2.6.1.44). Genes: CARUB_v10020212mg (R0HU13), CARUB_v10009003mg (R0INN0)
  glycine + 2-oxoglutarate = glyoxylate + L-glutamate [RHEA:14089]
  glyoxylate + L-alanine = glycine + pyruvate [RHEA:24248]
Other members. Genes: CARUB_v10020102mg (R0GCK5), CARUB_v10008780mg (R0GWC3)
